MapMan bin: Protein biosynthesis > organelle machinery > mitochondrial ribosome > large ribosomal subunit proteome
Species: Sorghum bicolor
Database: MapMan bin assignment (PLAZA 5.0)
Identifier: 17.7.1.1
Parent bin: Protein biosynthesis > organelle machinery > mitochondrial ribosome
Child terms with annotated genes: Protein biosynthesis > organelle machinery > mitochondrial ribosome > large ribosomal subunit proteome > component mtRPL1 (1); Protein biosynthesis > organelle machinery > mitochondrial ribosome > large ribosomal subunit proteome > component mtRPL10 or psRPL10 (2); Protein biosynthesis > organelle machinery > mitochondrial ribosome > large ribosomal subunit proteome > component mtRPL11 (2); Protein biosynthesis > organelle machinery > mitochondrial ribosome > large ribosomal subunit proteome > component mtRPL13 (1); Protein biosynthesis > organelle machinery > mitochondrial ribosome > large ribosomal subunit proteome > component mtRPL14 (1); Protein biosynthesis > organelle machinery > mitochondrial ribosome > large ribosomal subunit proteome > component mtRPL15 (1); Protein biosynthesis > organelle machinery > mitochondrial ribosome > large ribosomal subunit proteome > component mtRPL17 (2); Protein biosynthesis > organelle machinery > mitochondrial ribosome > large ribosomal subunit proteome > component mtRPL18 (2); Protein biosynthesis > organelle machinery > mitochondrial ribosome > large ribosomal subunit proteome > component mtRPL19 (1); Protein biosynthesis > organelle machinery > mitochondrial ribosome > large ribosomal subunit proteome > component mtRPL20 (2); Protein biosynthesis > organelle machinery > mitochondrial ribosome > large ribosomal subunit proteome > component mtRPL2-N-terminal (1); Protein biosynthesis > organelle machinery > mitochondrial ribosome > large ribosomal subunit proteome > component mtRPL21 (1); Protein biosynthesis > organelle machinery > mitochondrial ribosome > large ribosomal subunit proteome > component mtRPL22 (1); Protein biosynthesis > organelle machinery > mitochondrial ribosome > large ribosomal subunit proteome > component mtRPL23 (1); Protein biosynthesis > organelle machinery > mitochondrial ribosome > large ribosomal subunit proteome > component mtRPL24 (2); Protein biosynthesis > organelle machinery > mitochondrial ribosome > large ribosomal subunit proteome > component mtRPL27 (2); Protein biosynthesis > organelle machinery > mitochondrial ribosome > large ribosomal subunit proteome > component mtRPL28 (1); Protein biosynthesis > organelle machinery > mitochondrial ribosome > large ribosomal subunit proteome > component mtRPL29 (1); Protein biosynthesis > organelle machinery > mitochondrial ribosome > large ribosomal subunit proteome > component mtRPL30 (1); Protein biosynthesis > organelle machinery > mitochondrial ribosome > large ribosomal subunit proteome > component mtRPL33 (1); Protein biosynthesis > organelle machinery > mitochondrial ribosome > large ribosomal subunit proteome > component mtRPL36 (1); Protein biosynthesis > organelle machinery > mitochondrial ribosome > large ribosomal subunit proteome > component mtRPL2-C-terminal (2); Protein biosynthesis > organelle machinery > mitochondrial ribosome > large ribosomal subunit proteome > component mtRPL3 (1); Protein biosynthesis > organelle machinery > mitochondrial ribosome > large ribosomal subunit proteome > component mtRPL4 (2); Protein biosynthesis > organelle machinery > mitochondrial ribosome > large ribosomal subunit proteome > component mtRPL5 (1); Protein biosynthesis > organelle machinery > mitochondrial ribosome > large ribosomal subunit proteome > component mtRPL6 (2); Protein biosynthesis > organelle machinery > mitochondrial ribosome > large ribosomal subunit proteome > component mtRPL7/L12 (3); Protein biosynthesis > organelle machinery > mitochondrial ribosome > large ribosomal subunit proteome > component mtRPL9 (1)

Protein biosynthesis > organelle machinery > mitochondrial ribosome > large ribosomal subunit proteome > component mtRPL1 (1):
LOC8061930

Protein biosynthesis > organelle machinery > mitochondrial ribosome > large ribosomal subunit proteome > component mtRPL10 or psRPL10 (2):
LOC8071244 LOC8084888

Protein biosynthesis > organelle machinery > mitochondrial ribosome > large ribosomal subunit proteome > component mtRPL11 (2):
- LOC110431847 (54S ribosomal protein L19, mitochondrial)
- LOC8067154 (50S ribosomal protein L11)

Protein biosynthesis > organelle machinery > mitochondrial ribosome > large ribosomal subunit proteome > component mtRPL13 (1):
LOC8078675

Protein biosynthesis > organelle machinery > mitochondrial ribosome > large ribosomal subunit proteome > component mtRPL14 (1):
- LOC8084415 (50S ribosomal protein HLP, mitochondrial)

Protein biosynthesis > organelle machinery > mitochondrial ribosome > large ribosomal subunit proteome > component mtRPL15 (1):
LOC8078164

Protein biosynthesis > organelle machinery > mitochondrial ribosome > large ribosomal subunit proteome > component mtRPL17 (2):
- LOC8077687 (50S ribosomal protein L17)
- LOC8085447 (50S ribosomal protein L17)

Protein biosynthesis > organelle machinery > mitochondrial ribosome > large ribosomal subunit proteome > component mtRPL18 (2):
- LOC8054134 (50S ribosomal protein L18)
- LOC8083396 (50S ribosomal protein L18)

Protein biosynthesis > organelle machinery > mitochondrial ribosome > large ribosomal subunit proteome > component mtRPL19 (1):
- LOC8066075 (50S ribosomal protein L19-2, chloroplastic)

Protein biosynthesis > organelle machinery > mitochondrial ribosome > large ribosomal subunit proteome > component mtRPL20 (2):
LOC8062138 LOC8068962

Protein biosynthesis > organelle machinery > mitochondrial ribosome > large ribosomal subunit proteome > component mtRPL2-N-terminal (1):
- LOC8063825 (60S ribosomal protein L2, mitochondrial)

Protein biosynthesis > organelle machinery > mitochondrial ribosome > large ribosomal subunit proteome > component mtRPL21 (1):
LOC8074578

Protein biosynthesis > organelle machinery > mitochondrial ribosome > large ribosomal subunit proteome > component mtRPL22 (1):
LOC8069115

Protein biosynthesis > organelle machinery > mitochondrial ribosome > large ribosomal subunit proteome > component mtRPL23 (1):
- LOC8079529 (uncharacterized LOC8079529)

Protein biosynthesis > organelle machinery > mitochondrial ribosome > large ribosomal subunit proteome > component mtRPL24 (2):
LOC8071432, LOC8085621

Protein biosynthesis > organelle machinery > mitochondrial ribosome > large ribosomal subunit proteome > component mtRPL27 (2):
- LOC8067522 (50S ribosomal protein L27)
- LOC8071153 (50S ribosomal protein L27)

Protein biosynthesis > organelle machinery > mitochondrial ribosome > large ribosomal subunit proteome > component mtRPL28 (1):
LOC8081713

Protein biosynthesis > organelle machinery > mitochondrial ribosome > large ribosomal subunit proteome > component mtRPL29 (1):
- LOC8069044 (39S ribosomal protein L47, mitochondrial)

Protein biosynthesis > organelle machinery > mitochondrial ribosome > large ribosomal subunit proteome > component mtRPL30 (1):
- LOC8079713 (uncharacterized LOC8079713)

Protein biosynthesis > organelle machinery > mitochondrial ribosome > large ribosomal subunit proteome > component mtRPL33 (1):
- Sobic.009G195400

Protein biosynthesis > organelle machinery > mitochondrial ribosome > large ribosomal subunit proteome > component mtRPL36 (1):
- LOC8057078 (uncharacterized LOC8057078)

Protein biosynthesis > organelle machinery > mitochondrial ribosome > large ribosomal subunit proteome > component mtRPL2-C-terminal (2):
- LOC8063825 (60S ribosomal protein L2, mitochondrial)
- Sobic.007G178401

Protein biosynthesis > organelle machinery > mitochondrial ribosome > large ribosomal subunit proteome > component mtRPL3 (1):
LOC8085797

Protein biosynthesis > organelle machinery > mitochondrial ribosome > large ribosomal subunit proteome > component mtRPL4 (2):
- LOC8061138 (50S ribosomal protein L4)
- LOC8072011 (50S ribosomal protein L4)

Protein biosynthesis > organelle machinery > mitochondrial ribosome > large ribosomal subunit proteome > component mtRPL5 (1):
- LOC110432552 (60S ribosomal protein L5, mitochondrial)

Protein biosynthesis > organelle machinery > mitochondrial ribosome > large ribosomal subunit proteome > component mtRPL6 (2):
LOC8076048 LOC8054402

Protein biosynthesis > organelle machinery > mitochondrial ribosome > large ribosomal subunit proteome > component mtRPL7/L12 (3):
LOC8059939, LOC8071643, LOC8082909

Protein biosynthesis > organelle machinery > mitochondrial ribosome > large ribosomal subunit proteome > component mtRPL9 (1):
- LOC8055354 (50S ribosomal protein L9)
